MapMan bin: Carbohydrate metabolism > plastidial glycolysis > phosphoglycerate kinase
Species: Actinidia chinensis
Database: MapMan bin assignment (PLAZA 5.0)
Identifier: 3.12.5
Parent bin: Carbohydrate metabolism > plastidial glycolysis

Genes assigned to this bin (1):
- Actinidia37133
